# Vesicle trafficking > post-Golgi trafficking > target membrane fusion > membrane fusion complexes > Qb-type SNARE components > VTI-group component

Organism: Avicennia marina
Source: MapMan bin assignment (PLAZA 5.0)

Genes assigned to this bin (4):
- MSTRG.21998
- MSTRG.23002
- MSTRG.24581
- MSTRG.3337

Identifier: 22.3.5.1.2.1
Parent bin: Vesicle trafficking > post-Golgi trafficking > target membrane fusion > membrane fusion complexes > Qb-type SNARE components
